L-histidine biosynthesis in Galliscardovia ingluviei

Class: Amino-acid biosynthesis. Proteins placed by automatic annotation (unreviewed entries).

Sub-pathway: L-histidine from 5-phospho-alpha-D-ribose 1-diphosphate
Step 1 of 9: ATP phosphoribosyltransferase (EC 2.4.2.17). Genes: hisG (GCM10007377_05470, A0A8J3EVS1)
  1-(5-phospho-beta-D-ribosyl)-ATP + diphosphate = 5-phospho-alpha-D-ribose 1-diphosphate + ATP [RHEA:18473]
Step 2 of 9: phosphoribosyl-ATP diphosphatase (EC 3.6.1.31). Genes: hisE (GCM10007377_05480, A0A8J3EXN2)
  1-(5-phospho-beta-D-ribosyl)-ATP + H2O = 1-(5-phospho-beta-D-ribosyl)-5'-AMP + diphosphate + H(+) [RHEA:22828]
Step 3 of 9: phosphoribosyl-AMP cyclohydrolase (EC 3.5.4.19); phosphoribosyl-ATP diphosphatase (EC 3.6.1.31). Genes: hisI (GCM10007377_05540, A0A8J3EXZ1)
  1-(5-phospho-beta-D-ribosyl)-5'-AMP + H2O = 1-(5-phospho-beta-D-ribosyl)-5-[(5-phospho-beta-D-ribosylamino)methylideneamino]imidazole-4-carboxamide [RHEA:20049]
  1-(5-phospho-beta-D-ribosyl)-ATP + H2O = 1-(5-phospho-beta-D-ribosyl)-5'-AMP + diphosphate + H(+) [RHEA:22828]
Step 4 of 9: 1-(5-phosphoribosyl)-5-[(5-phosphoribosylamino)methylideneamino]imidazole-4-carboxamide isomerase (EC 5.3.1.16). Genes: hisA (GCM10007377_03920, A0A8J3AFM5)
  1-(5-phospho-beta-D-ribosyl)-5-[(5-phospho-beta-D-ribosylamino)methylideneamino]imidazole-4-carboxamide = 5-[(5-phospho-1-deoxy-D-ribulos-1-ylimino)methylamino]-1-(5-phospho-beta-D-ribosyl)imidazole-4-carboxamide [RHEA:15469]
Step 5 of 9: imidazole glycerol-phosphate synthase (EC 4.3.2.10). Genes: hisF (GCM10007377_05550, A0A8J3F1H2)
  5-[(5-phospho-1-deoxy-D-ribulos-1-ylimino)methylamino]-1-(5-phospho-beta-D-ribosyl)imidazole-4-carboxamide + L-glutamine = D-erythro-1-(imidazol-4-yl)glycerol 3-phosphate + 5-amino-1-(5-phospho-beta-D-ribosyl)imidazole-4-carboxamide + L-glutamate + H(+) [RHEA:24793]
Step 5 of 9: imidazole glycerol-phosphate synthase (EC 4.3.2.10); glutaminase (EC 3.5.1.2). Genes: hisH (GCM10007377_03910, A0A8J3AGQ5)
  5-[(5-phospho-1-deoxy-D-ribulos-1-ylimino)methylamino]-1-(5-phospho-beta-D-ribosyl)imidazole-4-carboxamide + L-glutamine = D-erythro-1-(imidazol-4-yl)glycerol 3-phosphate + 5-amino-1-(5-phospho-beta-D-ribosyl)imidazole-4-carboxamide + L-glutamate + H(+) [RHEA:24793]
  L-glutamine + H2O = L-glutamate + NH4(+) [RHEA:15889]
Step 6 of 9: imidazoleglycerol-phosphate dehydratase (EC 4.2.1.19). Genes: hisB (GCM10007377_03890, A0A8J3EXM8)
  D-erythro-1-(imidazol-4-yl)glycerol 3-phosphate = 3-(imidazol-4-yl)-2-oxopropyl phosphate + H2O [RHEA:11040]
Step 7 of 9: histidinol-phosphate transaminase (EC 2.6.1.9). Genes: hisC (GCM10007377_03880, A0A8J3ALC6)
  L-histidinol phosphate + 2-oxoglutarate = 3-(imidazol-4-yl)-2-oxopropyl phosphate + L-glutamate [RHEA:23744]
Step 9 of 9: histidinol dehydrogenase (EC 1.1.1.23). Genes: hisD (GCM10007377_03870, A0A8J3AHM2)
  L-histidinol + 2 NAD(+) + H2O = L-histidine + 2 NADH + 3 H(+) [RHEA:20641]
